Organism: Nitratireductor OM-1, genome GCF_003296175.1 (Alphaproteobacteria); 2 of 2 orthologous groups of one pathway present.

- AdhE, Succinate-semialdehyde dehydrogenase (COG1012; EC 1.2.1.16): DEJ54_RS00440 (WP_113152822.1, 505 aa), DEJ54_RS01625 (WP_113153026.1, 462 aa), DEJ54_RS01820 (WP_204360843.1, 476 aa), DEJ54_RS02675 (WP_245447674.1, 477 aa), DEJ54_RS03325 (WP_113153312.1, 498 aa), DEJ54_RS04475 (WP_113153507.1, 504 aa), DEJ54_RS06615 (WP_204360860.1, 485 aa), DEJ54_RS08190 (WP_113154136.1, 505 aa), DEJ54_RS08605 (WP_113154197.1, 482 aa), DEJ54_RS08745 (WP_113154220.1, 491 aa), DEJ54_RS10820 (WP_113154573.1, 487 aa), DEJ54_RS13690 (WP_113155056.1, 485 aa), DEJ54_RS13795 (WP_113155071.1, 494 aa), DEJ54_RS17550 (WP_113155694.1, 676 aa), DEJ54_RS19330 (WP_113156425.1, 493 aa), DEJ54_RS19450 (WP_113156446.1, 495 aa), DEJ54_RS19550 (WP_113156462.1, 486 aa), DEJ54_RS20350 (WP_113156596.1, 482 aa), DEJ54_RS20475 (WP_113157117.1, 497 aa), DEJ54_RS21945 (WP_113156878.1, 514 aa), DEJ54_RS22205 (WP_162742438.1, 798 aa)
  (1) succinate semialdehyde + NADP(+) + H2O = succinate + NADPH + 2 H(+). (2) succinate semialdehyde + NAD(+) + H2O = succinate + NADH + 2 H(+)
- PutA, Proline dehydrogenase (COG0506; EC 1.5.5.2): DEJ54_RS13710 (WP_113155058.1, 1209 aa)
  L-proline + a quinone = (S)-1-pyrroline-5-carboxylate + a quinol + H(+)

Pathway or system: Proline degradation.
